# Pentose and glucuronate interconversions - Rubrobacter radiotolerans
KEGG pathway rrd00040
Organism: Rubrobacter radiotolerans (Prokaryotes > Bacteria > Actinomycetota > Rubrobacter)
Genes are placed on KEGG's reference pathway by orthology. The organism may not use every step.
Class: Metabolism > Carbohydrate metabolism

Reactions
* UDP-glucose <=> UDP-glucuronate. UDP-glucose + H2O + 2 NAD+ <=> UDP-glucuronate + 2 NADH + 2 H+ (R00286, EC 1.1.1.22). Catalysed by UDPglucose 6-dehydrogenase: RradSPS_0460.
* Xylitol <=> D-Xylulose. Xylitol + NAD+ <=> D-Xylulose + NADH + H+ (R01896, EC 1.1.1.14). Catalysed by L-iditol 2-dehydrogenase: RradSPS_1073, RradSPS_2466, RradSPS_3017, RradSPS_3027.
* D-Xylulose <=> D-Xylulose 5-phosphate. ATP + D-Xylulose <=> ADP + D-Xylulose 5-phosphate (R01639, EC 2.7.1.17). Catalysed by xylulokinase: RradSPS_2189.
* 3-Dehydro-L-gulonate => 3-Dehydro-L-gulonate 6-phosphate. 3-Dehydro-L-gulonate + ATP <=> 3-Dehydro-L-gulonate 6-phosphate + ADP (R07127, EC 2.7.1.53). Catalysed by L-xylulokinase: RradSPS_2478, RradSPS_3026.
* L-Xylulose <=> L-Xylulose 5-phosphate. ATP + L-Xylulose <=> ADP + L-Xylulose 5-phosphate (R01901, EC 2.7.1.53). Catalysed by L-xylulokinase: RradSPS_2478, RradSPS_3026.
* 2,5-Dioxopentanoate => 2-Oxoglutarate. 2,5-Dioxopentanoate + NAD+ + H2O <=> 2-Oxoglutarate + NADH + H+ (R11768, EC 1.2.1.-). Catalysed by alpha-ketoglutaric semialdehyde dehydrogenase: RradSPS_0315.
* D-Ribulose 5-phosphate <=> D-Xylulose 5-phosphate (R01529, EC 5.1.3.1). Catalysed by ribulose-phosphate 3-epimerase: RradSPS_1369, RradSPS_3040.
